Pentose and glucuronate interconversions in Aureimonas ureilytica NS365
Subsystem of EMBL GEMs Aureimonas ureilytica NS365, a genome-scale metabolic model of Aureimonas ureilytica NS365. It holds 3 reactions and 2 genes.
The model file names no subsystems; reactions are grouped by the subsystem or pathway that their identifiers have in BiGG, VMH, KEGG or MetaCyc, so a group may be only a fragment of its pathway.

reaction | equation | compartment | EC | gene rule | PMID
Ribitol transport in via proton symporter | H+ [extracellular space] + Ribitol [extracellular space] -> H+ [cytosol] + Ribitol [cytosol] | several | - | - | -
Ribitol dehydrogenase | Nicotinamide adenine dinucleotide + Ribitol <-> H+ + Nicotinamide adenine dinucleotide - reduced + D-Ribulose | cytosol | 1.1.1.56 | WP_058600302.1 | -
RBK Dr | ATP + D-Ribulose -> ADP + H+ + D-Ribulose 5-phosphate | cytosol | 2.7.1.16, 2.7.1.47 | WP_058600301.1 | -

Genes: WP_058600301.1, WP_058600302.1